A KEGG organism pathway
Organism: Candidatus Paraimprobicoccus trichonymphae (Prokaryotes > Bacteria > Clostridia > Paraimprobicoccus)
Projected from a reference pathway through KEGG orthologs, so not all of it need apply to this organism.

Reactions
* Phosphatidate => CDP-diacylglycerol. CTP + Phosphatidate <=> Diphosphate + CDP-diacylglycerol (R01799, EC 2.7.7.41). Catalysed by phosphatidate cytidylyltransferase: RsTaC01_0548.
* 1,2-Diacyl-sn-glycerol => Phosphatidate. ATP + 1,2-Diacyl-sn-glycerol <=> ADP + Phosphatidate (R02240, EC 2.7.1.107). Catalysed by diacylglycerol kinase (ATP): RsTaC01_0952.
* sn-Glycerol 3-phosphate <=> Glycerone phosphate. sn-Glycerol 3-phosphate + NAD+ <=> Glycerone phosphate + NADH + H+ (R00842, EC 1.1.1.94). Catalysed by glycerol-3-phosphate dehydrogenase (NAD(P)+): RsTaC01_0756.
* 1-Acyl-sn-glycerol 3-phosphate => Phosphatidate. Phosphatidate + CoA <=> 1-Acyl-sn-glycerol 3-phosphate + Acyl-CoA (R02241, EC 2.3.1.51). Catalysed by 1-acyl-sn-glycerol-3-phosphate acyltransferase: RsTaC01_0423.
* sn-Glycerol 3-phosphate <=> Glycerone phosphate. sn-Glycerol 3-phosphate + NADP+ <=> Glycerone phosphate + NADPH + H+ (R00844, EC 1.1.1.94). Catalysed by glycerol-3-phosphate dehydrogenase (NAD(P)+): RsTaC01_0756.
* sn-Glycerol 3-phosphate => 1-Acyl-sn-glycerol 3-phosphate. Acyl phosphate + sn-Glycerol 3-phosphate <=> 1-Acyl-sn-glycerol 3-phosphate + Orthophosphate (R12241, EC 2.3.1.275). Catalysed by acyl phosphate:glycerol-3-phosphate acyltransferase: RsTaC01_0966.
* CDP-diacylglycerol => Phosphatidylglycerophosphate. CDP-diacylglycerol + sn-Glycerol 3-phosphate <=> CMP + Phosphatidylglycerophosphate (R01801, EC 2.7.8.5). Catalysed by CDP-diacylglycerol---glycerol-3-phosphate 3-phosphatidyltransferase: RsTaC01_0873.
* CDP-diacylglycerol + Phosphatidylglycerol => Cardiolipin. Phosphatidylglycerol + CDP-diacylglycerol <=> Cardiolipin + CMP (R02030, EC 2.7.8.41). Catalysed by cardiolipin synthase (CMP-forming): RsTaC01_0046.

This pathway is Glycerophospholipid metabolism - Candidatus Paraimprobicoccus trichonymphae.
KEGG pathway ptrh00564
Class: Metabolism > Lipid metabolism
